Glycerophospholipid metabolism in Paenarthrobacter aurescens TC1

Class: Membrane lipid metabolism. Proteins placed by automatic annotation (unreviewed entries).

Member: glycerol-3-phosphate dehydrogenase [NAD(P)(+)] (EC 1.1.1.94); glycerol-3-phosphate dehydrogenase (NAD(+)) (EC 1.1.1.8). Genes: gpsA (AAur_2482, A1R7J6)
  sn-glycerol 3-phosphate + NAD(+) = dihydroxyacetone phosphate + NADH + H(+) [RHEA:11092]
  sn-glycerol 3-phosphate + NADP(+) = dihydroxyacetone phosphate + NADPH + H(+) [RHEA:11096]
